Protein lipoylation via exogenous pathway in Enteractinococcus helveticum

Class: Protein modification. Proteins placed by automatic annotation (unreviewed entries).

Sub-pathway: protein N(6)-(lipoyl)lysine from lipoate
Step 1 of 2: lipoate--protein ligase (EC 6.3.1.20). Genes: A6F49_13465 (A0A1B7LX57)
  L-lysyl-[lipoyl-carrier protein] + (R)-lipoate + ATP = N(6)-[(R)-lipoyl]-L-lysyl-[lipoyl-carrier protein] + AMP + diphosphate + H(+) [RHEA:49288]
